A KEGG organism pathway
Organism: Variovorax sp. PMC12 (Prokaryotes > Bacteria > Betaproteobacteria > Variovorax)
Genes are placed on KEGG's reference pathway by orthology. The organism may not use every step.

Reaction sequence 1 (genes listed for only part of it):
Step 1: Tetrahydrofolate <=> 5,10-Methylenetetrahydrofolate. 5,10-Methylenetetrahydrofolate + Glycine + H2O <=> Tetrahydrofolate + L-Serine (R00945, EC 2.1.2.1). Catalysed by glycine hydroxymethyltransferase: glyA (C4F17_07645), C4F17_14535.
Step 2: 5,10-Methylenetetrahydrofolate <=> 5,10-Methenyltetrahydrofolate. 5,10-Methylenetetrahydrofolate + NADP+ <=> 5,10-Methenyltetrahydrofolate + NADPH (R01220, EC 1.5.1.5). Catalysed by methylenetetrahydrofolate dehydrogenase (NADP+) / methenyltetrahydrofolate cyclohydrolase: C4F17_02900.
Step 3: 5,10-Methenyltetrahydrofolate <=> 10-Formyltetrahydrofolate. 5,10-Methenyltetrahydrofolate + H2O <=> 10-Formyltetrahydrofolate + H+ (R01655, EC 3.5.4.9). Catalysed by methylenetetrahydrofolate dehydrogenase (NADP+) / methenyltetrahydrofolate cyclohydrolase: C4F17_02900.
Step 4: 10-Formyltetrahydrofolate <=> Tetrahydrofolate. Reaction R00943. No gene is listed for this step.

Reaction sequence 2 (genes listed for only part of it):
Step 1: L-Methionine => S-Adenosyl-L-methionine. Orthophosphate + Diphosphate + S-Adenosyl-L-methionine <=> ATP + L-Methionine + H2O (R00177, EC 2.5.1.6). Catalysed by S-adenosylmethionine synthetase: C4F17_13450.
Step 2: S-Adenosyl-L-methionine => S-Adenosyl-L-homocysteine. S-Adenosyl-L-methionine + DNA cytosine <=> S-Adenosyl-L-homocysteine + 5-Methylcytosine in DNA (R04858, EC 2.1.1.37). Catalysed by DNA (cytosine-5)-methyltransferase 1: C4F17_12460, C4F17_26720.
Step 3: S-Adenosyl-L-homocysteine => L-Homocysteine. S-Adenosyl-L-homocysteine + H2O <=> Adenosine + L-Homocysteine (R00192, EC 3.13.2.1). Catalysed by adenosylhomocysteinase: C4F17_22660.
Step 4: L-Serine + L-Homocysteine => L-Cystathionine. Reaction R01290. No gene is listed for this step.

Further reactions:
5-Methyltetrahydrofolate <=> Tetrahydrofolate. 5-Methyltetrahydrofolate + L-Homocysteine <=> Tetrahydrofolate + L-Methionine (R00946, EC 2.1.1.13). Catalysed by 5-methyltetrahydrofolate--homocysteine methyltransferase: C4F17_17970, C4F17_18000.
Tetrahydrofolate <=> 5,10-Methylenetetrahydrofolate. [Protein]-S8-aminomethyldihydrolipoyllysine + Tetrahydrofolate <=> Dihydrolipoylprotein + 5,10-Methylenetetrahydrofolate + Ammonia (R04125, EC 2.1.2.10). Catalysed by glycine cleavage system T protein (aminomethyltransferase): gcvT (C4F17_01710).
5,10-Methylenetetrahydrofolate <=> Dihydrofolate. dUMP + 5,10-Methylenetetrahydrofolate <=> Dihydrofolate + dTMP (R02101, EC 2.1.1.45). Catalysed by thymidylate synthase: C4F17_27335.
Dihydrofolate <=> Tetrahydrofolate. Tetrahydrofolate + NAD+ <=> Dihydrofolate + NADH + H+ (R00936, EC 1.5.1.3). Catalysed by dihydrofolate reductase: C4F17_27330.
Dihydrofolate <=> Tetrahydrofolate. Tetrahydrofolate + NADP+ <=> Dihydrofolate + NADPH + H+ (R00939, EC 1.5.1.3). Catalysed by dihydrofolate reductase: C4F17_27330.
5,10-Methylenetetrahydrofolate => 5-Methyltetrahydrofolate. 5-Methyltetrahydrofolate + NAD+ <=> 5,10-Methylenetetrahydrofolate + NADH + H+ (R07168, EC 1.5.1.54). Catalysed by methylenetetrahydrofolate reductase (NADH): metF (C4F17_22670).
5,10-Methenyltetrahydrofolate => Folinic acid. Folinic acid <=> 5,10-Methenyltetrahydrofolate + H2O (R02300, EC 2.1.2.10). Catalysed by glycine cleavage system T protein (aminomethyltransferase): gcvT.
Folinic acid => 5,10-Methenyltetrahydrofolate. ATP + Folinic acid + H+ <=> ADP + Orthophosphate + 5,10-Methenyltetrahydrofolate (R02301, EC 6.3.3.2). Catalysed by 5-formyltetrahydrofolate cyclo-ligase: C4F17_14185.
5,10-Methenyltetrahydrofolate => Tetrahydrofolate. 5'-Phosphoribosylglycinamide + 5,10-Methenyltetrahydrofolate + H2O <=> 5'-Phosphoribosyl-N-formylglycinamide + Tetrahydrofolate (R04326, EC 2.1.2.2). Catalysed by phosphoribosylglycinamide formyltransferase 1: C4F17_12595.
10-Formyltetrahydrofolate => Tetrahydrofolate. 10-Formyltetrahydrofolate + H2O <=> Formate + Tetrahydrofolate (R00944, EC 3.5.1.10). Catalysed by formyltetrahydrofolate deformylase: purU (C4F17_22070).
10-Formyltetrahydrofolate <=> Tetrahydrofolate. 10-Formyltetrahydrofolate + 5'-Phosphoribosylglycinamide <=> Tetrahydrofolate + 5'-Phosphoribosyl-N-formylglycinamide (R04325, EC 2.1.2.2). Catalysed by phosphoribosylglycinamide formyltransferase 1: C4F17_12595.
10-Formyltetrahydrofolate <=> Tetrahydrofolate. 10-Formyltetrahydrofolate + 1-(5'-Phosphoribosyl)-5-amino-4-imidazolecarboxamide <=> Tetrahydrofolate + 1-(5'-Phosphoribosyl)-5-formamido-4-imidazolecarboxamide (R04560, EC 2.1.2.3). Catalysed by phosphoribosylaminoimidazolecarboxamide formyltransferase / IMP cyclohydrolase: purH (C4F17_23065).
Folate => Tetrahydrofolate. Tetrahydrofolate + 2 NAD+ <=> Folate + 2 NADH + 2 H+ (R00937, EC 1.5.1.3). Catalysed by dihydrofolate reductase: C4F17_27330.
Folate => Tetrahydrofolate. Tetrahydrofolate + 2 NADP+ <=> Folate + 2 NADPH + 2 H+ (R00940, EC 1.5.1.3). Catalysed by dihydrofolate reductase: C4F17_27330.
Folate <=> Dihydrofolate. Dihydrofolate + NAD+ <=> Folate + NADH + H+ (R02235, EC 1.5.1.3). Catalysed by dihydrofolate reductase: C4F17_27330.
Folate <=> Dihydrofolate. Dihydrofolate + NADP+ <=> Folate + NADPH + H+ (R02236, EC 1.5.1.3). Catalysed by dihydrofolate reductase: C4F17_27330.

Other genes on the map:
C4F17_01700: glycine dehydrogenase (aminomethyl-transferring) [K00281; EC 1.4.4.2]
lpdA (C4F17_02930): dihydrolipoyl dehydrogenase [K00382; EC 1.8.1.4]
lpdA (C4F17_02975): dihydrolipoyl dehydrogenase [K00382; EC 1.8.1.4]
gcvH (C4F17_01705): glycine cleavage system protein H [K02437]

Name of this pathway: One carbon pool by folate - Variovorax sp. PMC12
KEGG pathway vam00670
Class: Metabolism > Metabolism of cofactors and vitamins

Modules complete in this genome:
Tetrahydrofolate biosynthesis, GTP => THF (M00126)
Glycine cleavage system (M00621)
